pAo_RIB40 (panAsp-GEM): Glycolysis/gluconeogenesis
Organism: Aspergillus oryzae
21 reactions and 34 genes.

reaction | equation | compartment | EC | gene rule | PMID
r33: Phosphoenolpyruvate carboxykinase (ATP) | ATP + oxaloacetate -> ADP + CO2 + phosphoenolpyruvate | cytoplasm | 4.1.1.49 | cluster_5202 | -
r30: Enolase | 2-phospho-D-glycerate <-> H2O + phosphoenolpyruvate | cytoplasm | 4.2.1.11 | cluster_9730 | -
r31: Pyruvate kinase | ADP + phosphoenolpyruvate -> ATP + pyruvate | cytoplasm | 2.7.1.40 | cluster_5469 | -
r34: NADP-dependent alcohol dehydrogenase | ethanol + NADP(+) <-> acetaldehyde + NADPH | cytoplasm | 1.1.1.2 | cluster_11667 or cluster_1855 | -
r38: NAD-dependent alcohol dehydrogenase | ethanol + NAD(+) <-> acetaldehyde + NADH | cytoplasm | 1.1.1.1 | cluster_2497 or cluster_3742 or cluster_5076 or cluster_9989 | -
r43: NAD-dependent alcohol dehydrogenase | ethanol + NAD(+) <-> acetaldehyde + NADH | mitochondrion | 1.1.1.1 | cluster_2497 or cluster_3742 or cluster_5076 or cluster_9989 | -
r48: Pyruvate dehydrogenase complex | CoA + NAD(+) + pyruvate -> acetyl-CoA + CO2 + NADH | mitochondrion | 1.2.4.1, 2.3.1.12, 1.8.1.4 | cluster_9737 and cluster_8646 and cluster_12909 and cluster_7913 and cluster_9737 and cluster_11292 | -
r6: Hexokinase | ATP + alpha-D-glucose -> ADP + alpha-D-glucose 6-phosphate | cytoplasm | 2.7.1.1 | cluster_2990 or cluster_3368 or cluster_3971 or cluster_5714 or cluster_7071 | -
r12: Glucose-6-phosphatase | alpha-D-glucose 6-phosphate + H2O -> alpha-D-glucose + phosphate | cytoplasm | 3.1.3.9 | cluster_7466 | -
r14: Glucose-6-phosphate isomerase | alpha-D-glucose 6-phosphate <-> beta-D-fructofuranose 6-phosphate | cytoplasm | 5.3.1.9 | cluster_6966 | -
r15: Glucose-6-phosphate isomerase | beta-D-glucose 6-phosphate <-> beta-D-fructofuranose 6-phosphate | cytoplasm | 5.3.1.9 | cluster_6966 | -
r17: Phosphofructokinase | ATP + beta-D-fructofuranose 6-phosphate -> ADP + beta-D-fructofuranose 1,6-bisphosphate | cytoplasm | 2.7.1.11 | cluster_3556 | -
r18: Fructose-bisphosphate aldolase | beta-D-fructofuranose 1,6-bisphosphate <-> D-glyceraldehyde 3-phosphate + glycerone phosphate | cytoplasm | 4.1.2.13 | cluster_13867 or cluster_9684 | -
r20: Triosephosphate isomerase | glycerone phosphate <-> D-glyceraldehyde 3-phosphate | cytoplasm | 5.3.1.1 | cluster_13970 or cluster_14095 | -
r22: Glyceraldehyde-3-phosphate dehydrogenase | NAD(+) + phosphate + D-glyceraldehyde 3-phosphate <-> 3-phospho-D-glyceroyl phosphate + NADH | cytoplasm | 1.2.1.12 | cluster_3474 or cluster_4778 | -
r25: Phosphoglycerate kinase | 3-phospho-D-glyceroyl phosphate + ADP <-> 3-phospho-D-glycerate + ATP | cytoplasm | 2.7.2.3 | cluster_9751 | -
r26: Phosphoglycerate mutase | 3-phospho-D-glycerate <-> 2-phospho-D-glycerate | cytoplasm | 5.4.2.1 | cluster_13732 or cluster_7744 or cluster_8557 | -
r32: Fructose-1,6-bisphosphatase | beta-D-fructofuranose 1,6-bisphosphate + H2O -> beta-D-fructofuranose 6-phosphate + phosphate | cytoplasm | 3.1.3.11 | cluster_11963 | -
r16: Glucose-6-phosphate isomerase | alpha-D-glucose 6-phosphate <-> beta-D-glucose 6-phosphate | cytoplasm | 5.3.1.9 | cluster_6966 | -
r13: Glucose-6-phosphatase | beta-D-glucose 6-phosphate + H2O -> beta-D-glucose + phosphate | cytoplasm | 3.1.3.9 | cluster_7466 | -
r11: Glucokinase | ATP + beta-D-glucose -> ADP + beta-D-glucose 6-phosphate | cytoplasm | 2.7.1.2 | cluster_8389 | -